Organism: Fragaria vesca
Source: MapMan bin assignment (PLAZA 5.0)

Genes assigned to this bin (4):
FvH4_5g20060, FvH4_5g28100, FvH4_6g32920, FvH4_7g26840

MapMan bin: Vesicle trafficking > post-Golgi trafficking > vesicle tethering > RAB-GTPase activities > D-class RAB GTPase
Identifier: 22.3.4.1.4
Parent bin: Vesicle trafficking > post-Golgi trafficking > vesicle tethering > RAB-GTPase activities
